Tetrahydrofolate interconversion in Microbacterium bovistercoris

Class: One-carbon metabolism. Proteins placed by automatic annotation (unreviewed entries).

Member: glycine hydroxymethyltransferase (EC 2.1.2.1). Genes: glyA (DY023_10405, A0A371NT13)
  (6R)-5,10-methylene-5,6,7,8-tetrahydrofolate + glycine + H2O = (6S)-5,6,7,8-tetrahydrofolate + L-serine [RHEA:15481]
Member: methylenetetrahydrofolate dehydrogenase (NADP(+)) (EC 1.5.1.5); methenyltetrahydrofolate cyclohydrolase (EC 3.5.4.9). Genes: folD (DY023_10400, A0A371NU51)
  (6R)-5,10-methylene-5,6,7,8-tetrahydrofolate + NADP(+) = (6R)-5,10-methenyltetrahydrofolate + NADPH [RHEA:22812]
  (6R)-5,10-methenyltetrahydrofolate + H2O = (6R)-10-formyltetrahydrofolate + H(+) [RHEA:23700]
